D-serine degradation

Organism: Cicer arietinum ICC4958
Source: Carietinum_icc4958Cyc enzyme list, placed on PMN pathways by enzyme name (computationally predicted pathway/genome database)

Reaction steps:
1. D-serine => 2-aminoprop-2-enoate + H2O (RXN-15581)
   enzyme: D-serine ammonia-lyase (pyruvate-forming), encoded by Ca_15765
2. 2-aminoprop-2-enoate => 2-iminopropanoate (RXN-15124; spontaneous)
3. 2-iminopropanoate + H2O => pyruvate + ammonium (EC 3.5.99.10; RXN-15127; spontaneous)
   enzyme: 2-iminopropanoate deaminase, encoded by Ca_08427

Genes (2): Ca_15765, Ca_08427

Identifier: PWY0-1535
Pathway class: D-Amino Acid Degradation
Part of: D-serine metabolism
Linked pathways: D-serine -> serine racemization
Evidence in the reference record: experimental
